Organism: Fragaria vesca
Source: MapMan bin assignment (PLAZA 5.0)

Genes assigned to this bin (2):
- FvH4_4g05521
- FvH4_6g27480

MapMan bin: Phytohormone action > strigolactone > perception and signal transduction > signal transducer (MAX2)
Identifier: 11.9.2.2
Parent bin: Phytohormone action > strigolactone > perception and signal transduction
